A KEGG organism pathway
Organism: Pseudodesulfovibrio thermohalotolerans (Prokaryotes > Bacteria > Thermodesulfobacteriota > Pseudodesulfovibrio)
Projected from a reference pathway through KEGG orthologs, so not all of it need apply to this organism.
Only part of this genome's gene assignments is listed here.

[Reactions]
Nitrogen => Ammonia. 16 ATP + Nitrogen + 8 Reduced ferredoxin + 8 H+ + 16 H2O <=> 16 Orthophosphate + 16 ADP + 8 Oxidized ferredoxin + 2 Ammonia + Hydrogen (R05185, EC 1.18.6.1). Catalysed by nitrogenase molybdenum-iron protein alpha chain: nifD (LF599_13830); nitrogenase iron protein NifH: nifH (LF599_13845); nitrogenase molybdenum-iron protein beta chain: nifK (LF599_13825).
Hydroxylamine => Nitrite. Hydroxylamine + H2O + 4 Ferricytochrome c <=> Nitrite + 4 Ferrocytochrome c + 5 H+ (R10164, EC 1.7.2.6). Catalysed by hydroxylamine dehydrogenase: LF599_14705.
Ammonia => L-Glutamine. ATP + L-Glutamate + Ammonia <=> ADP + Orthophosphate + L-Glutamine (R00253, EC 6.3.1.2). Catalysed by glutamine synthetase: LF599_00510, LF599_03125.
L-Glutamate <=> Ammonia. L-Glutamate + NAD+ + H2O <=> 2-Oxoglutarate + Ammonia + NADH + H+ (R00243, EC 1.4.1.2). Catalysed by glutamate dehydrogenase: LF599_11650.
L-Glutamate <=> Ammonia. L-Glutamate + NADP+ + H2O <=> 2-Oxoglutarate + Ammonia + NADPH + H+ (R00248, EC 1.4.1.13). Catalysed by glutamate synthase (NADPH) large chain: LF599_11020; glutamate synthase (NADPH) small chain: gltA (LF599_01580).
L-Glutamine => L-Glutamate. 2 L-Glutamate + NADP+ <=> L-Glutamine + 2-Oxoglutarate + NADPH + H+ (R00114, EC 1.4.1.13). Catalysed by glutamate synthase (NADPH) large chain: LF599_11020; glutamate synthase (NADPH) small chain: gltA.
CO2 => HCO3-. HCO3- + H+ <=> CO2 + H2O (R10092, EC 4.2.1.1). Catalysed by carbonic anhydrase: LF599_03020.
Hydroxylamine => Ammonia. Ammonia + NAD+ + H2O <=> Hydroxylamine + NADH + H+ (R00143, EC 1.7.99.1). Catalysed by hydroxylamine reductase: hcp (LF599_17250).
2-Nitropropane => Nitrite. Ethylnitronate + Oxygen + Reduced FMN <=> Acetaldehyde + Nitrite + FMN + H2O (R00025, EC 1.13.12.16). Catalysed by nitronate monooxygenase: LF599_07730.
Formamide => Ammonia + Formate. Formamide + H2O <=> Formate + Ammonia (R00524, EC 3.5.1.49). Catalysed by formamidase: LF599_15735.

Name of this pathway: Nitrogen metabolism - Pseudodesulfovibrio thermohalotolerans
KEGG pathway pthe00910
Class: Metabolism > Energy metabolism

[Modules complete in this genome]
Nitrogen fixation, nitrogen => ammonia (M00175)
